Ubiquinone biosynthesis in Sinorhizobium meliloti 1021

Genome GCF_000006965.1 (Alphaproteobacteria); 6 of 9 orthologous groups present.

- UbiA, 4-hydroxybenzoate polyprenyltransferase (COG0382; EC 2.5.1.39): SM_RS04405 (WP_010968873.1, 318 aa)
  an all-trans-polyprenyl diphosphate + 4-hydroxybenzoate = a 4-hydroxy-3-(all-trans-polyprenyl)benzoate + diphosphate
- UbiD, 3-polyprenyl-4-hydroxybenzoate decarboxylase catalytic subunit (COG0043; EC 4.1.1.98): SM_RS17790 (WP_010975054.1, 457 aa), SM_RS28175 (WP_014528655.1, 502 aa), SM_RS30705 (WP_010968144.1, 441 aa)
  a 4-hydroxy-3-(all-trans-polyprenyl)benzoate + H(+) = a 2-(all-trans-polyprenyl)phenol + CO2
- UbiX, 3-polyprenyl-4-hydroxybenzoate decarboxylase partner subunit (COG0163; EC 2.5.1.129): SM_RS17785 (WP_010975053.1, 210 aa), SM_RS28170 (WP_010967676.1, 200 aa), SM_RS30710 (WP_010968145.1, 197 aa)
  dimethylallyl phosphate + FMNH2 = prenylated FMNH2 + phosphate
- UbiH, 2-polyprenyl-6-methoxyphenol hydroxylase (COG0654; EC 1.14.13.240): SM_RS01120 (WP_010968431.1, 386 aa), SM_RS07545 (WP_010969248.1, 387 aa), SM_RS08580 (WP_013844473.1, 403 aa), SM_RS16350 (WP_080561043.1, 418 aa), SM_RS24345 (WP_010976283.1, 390 aa), SM_RS30015 (WP_010968019.1, 511 aa), SM_RS30425 (WP_010968097.1, 416 aa)
  a 2-(all-trans-polyprenyl)phenol + NADPH + O2 + H(+) = a 3-(all-trans-polyprenyl)benzene-1,2-diol + NADP(+) + H2O
- AarF, Probable protein kinase of UbiI (COG0661): SM_RS01860 (WP_010968529.1, 524 aa)
- UbiG, 2-polyprenyl-6-hydroxyphenol methylase (COG2227; EC 2.1.1.222): SM_RS13400 (WP_010970076.1, 248 aa), SM_RS18260 (WP_010975130.1, 264 aa), SM_RS20295 (WP_010975511.1, 205 aa), SM_RS20325 (WP_010975517.1, 415 aa), SM_RS20330 (WP_004435686.1, 361 aa), SM_RS20350 (WP_017264255.1, 330 aa), SM_RS23160 (WP_010976068.1, 410 aa)
  a 3-(all-trans-polyprenyl)benzene-1,2-diol + S-adenosyl-L-methionine = a 2-methoxy-6-(all-trans-polyprenyl)phenol + S-adenosyl-L-homocysteine + H(+)
Not found in this genome: UbiC (COG3161), COQ7 (COG2941), COQ4 (COG5031)
